A KEGG organism pathway
Organism: Paenibacillus albicereus (Prokaryotes > Bacteria > Bacilli > Paenibacillus)
Genes are placed on KEGG's reference pathway by orthology. The organism may not use every step.

Reaction sequence 1 (genes listed for only part of it)
(1) GTP => Formamidopyrimidine nucleoside triphosphate. GTP + H2O <=> Formamidopyrimidine nucleoside triphosphate (R00428, EC 3.5.4.16). Catalysed by GTP cyclohydrolase IA: folE (HGI30_20365).
(2) Formamidopyrimidine nucleoside triphosphate => 2,5-Diaminopyrimidine nucleoside triphosphate. Formamidopyrimidine nucleoside triphosphate + H2O <=> 2,5-Diaminopyrimidine nucleoside triphosphate + Formate (R05046, EC 3.5.4.16). Catalysed by GTP cyclohydrolase IA: folE.
(3) 2,5-Diaminopyrimidine nucleoside triphosphate <=> 2,5-Diamino-6-(5'-triphosphoryl-3',4'-trihydroxy-2'-oxopentyl)-amino-4-oxopyrimidine (R05048, EC 3.5.4.16). Catalysed by GTP cyclohydrolase IA: folE.
(4) 2,5-Diamino-6-(5'-triphosphoryl-3',4'-trihydroxy-2'-oxopentyl)-amino-4-oxopyrimidine => 7,8-Dihydroneopterin 3'-triphosphate. 7,8-Dihydroneopterin 3'-triphosphate + H2O <=> 2,5-Diamino-6-(5'-triphosphoryl-3',4'-trihydroxy-2'-oxopentyl)-amino-4-oxopyrimidine (R04639, EC 3.5.4.16). Catalysed by GTP cyclohydrolase IA: folE.
(5) 7,8-Dihydroneopterin 3'-triphosphate => Dihydroneopterin phosphate. Reaction R04638. No gene is listed for this step.
(6) Dihydroneopterin phosphate => 7,8-Dihydroneopterin. Reaction R04621. No gene is listed for this step.
- Alternative to steps 5-6: 7,8-Dihydroneopterin 3'-triphosphate => 7,8-Dihydroneopterin. 7,8-Dihydroneopterin 3'-triphosphate + 3 H2O <=> 7,8-Dihydroneopterin + 3 Orthophosphate (R04620, EC 3.1.3.1). Catalysed by alkaline phosphatase: HGI30_01095.
(7) 7,8-Dihydroneopterin => 6-(Hydroxymethyl)-7,8-dihydropterin. 7,8-Dihydroneopterin <=> Glycolaldehyde + 6-(Hydroxymethyl)-7,8-dihydropterin (R03504, EC 4.1.2.25). Catalysed by 7,8-dihydroneopterin aldolase/epimerase/oxygenase: folB (HGI30_00515).
(8) 6-(Hydroxymethyl)-7,8-dihydropterin => 6-Hydroxymethyl-7,8-dihydropterin diphosphate. ATP + 6-(Hydroxymethyl)-7,8-dihydropterin <=> AMP + 6-Hydroxymethyl-7,8-dihydropterin diphosphate (R03503, EC 2.7.6.3). Catalysed by 2-amino-4-hydroxy-6-hydroxymethyldihydropteridine diphosphokinase: folK (HGI30_00520).
(9) From the product of step 7: 6-(Hydroxymethyl)-7,8-dihydropterin => Dihydropteroate. 6-(Hydroxymethyl)-7,8-dihydropterin + 4-Aminobenzoate <=> Dihydropteroate + H2O (R03066, EC 2.5.1.15). Catalysed by dihydropteroate synthase: folP (HGI30_00510).
(10) From the product of step 8: 6-Hydroxymethyl-7,8-dihydropterin diphosphate => Dihydropteroate. 6-Hydroxymethyl-7,8-dihydropterin diphosphate + 4-Aminobenzoate <=> Diphosphate + Dihydropteroate (R03067, EC 2.5.1.15). Catalysed by dihydropteroate synthase: folP.
(11) Dihydropteroate => Dihydrofolate. ATP + Dihydropteroate + L-Glutamate <=> ADP + Orthophosphate + Dihydrofolate (R02237, EC 6.3.2.12, 6.3.2.17). Catalysed by dihydrofolate synthase / folylpolyglutamate synthase: HGI30_16145.
(12) Dihydrofolate <=> Tetrahydrofolate. Tetrahydrofolate + NAD+ <=> Dihydrofolate + NADH + H+ (R00936, EC 1.5.1.3). Catalysed by dihydrofolate reductase: HGI30_11110. Alternatively: Tetrahydrofolate + NADP+ <=> Dihydrofolate + NADPH + H+ (R00939, EC 1.5.1.3). Catalysed by dihydrofolate reductase: HGI30_11110.

Reaction sequence 2
(1) GTP => Formamidopyrimidine nucleoside triphosphate. Reaction R00428 (folE), as in step 1 of reaction sequence 1.
(2) Formamidopyrimidine nucleoside triphosphate => 2,5-Diaminopyrimidine nucleoside triphosphate. Reaction R05046 (folE), as in step 2 of reaction sequence 1.
(3) 2,5-Diaminopyrimidine nucleoside triphosphate => 2,5-Diamino-6-(5'-triphosphoryl-3',4'-trihydroxy-2'-oxopentyl)-amino-4-oxopyrimidine. Reaction R05048 (folE), as in step 3 of reaction sequence 1.
(4) 2,5-Diamino-6-(5'-triphosphoryl-3',4'-trihydroxy-2'-oxopentyl)-amino-4-oxopyrimidine => 7,8-Dihydroneopterin 3'-triphosphate. Reaction R04639 (folE), as in step 4 of reaction sequence 1.
(5) 7,8-Dihydroneopterin 3'-triphosphate => 6-Carboxy-5,6,7,8-tetrahydropterin. 7,8-Dihydroneopterin 3'-triphosphate + H2O <=> 6-Carboxy-5,6,7,8-tetrahydropterin + Acetaldehyde + Triphosphate (R09959, EC 4.1.2.50). Catalysed by 6-pyruvoyltetrahydropterin/6-carboxytetrahydropterin synthase: HGI30_02480.
(6) 6-Carboxy-5,6,7,8-tetrahydropterin => 7-Carboxy-7-carbaguanine. 6-Carboxy-5,6,7,8-tetrahydropterin <=> 7-Carboxy-7-carbaguanine + Ammonia (R10002, EC 4.3.99.3). Catalysed by 7-carboxy-7-deazaguanine synthase: queE (HGI30_02485).
(7) 7-Carboxy-7-carbaguanine => 7-Cyano-7-carbaguanine. 2 ATP + Ammonia + 7-Carboxy-7-carbaguanine <=> 2 AMP + 2 Diphosphate + 7-Cyano-7-carbaguanine (R09978, EC 6.3.4.20). Catalysed by 7-cyano-7-deazaguanine synthase: queC (HGI30_02475).
(8) 7-Cyano-7-carbaguanine => 7-Aminomethyl-7-carbaguanine. 7-Aminomethyl-7-carbaguanine + 2 NADP+ <=> 7-Cyano-7-carbaguanine + 2 NADPH + 2 H+ (R07605, EC 1.7.1.13). Catalysed by 7-cyano-7-deazaguanine reductase: queF (HGI30_02495).

Reaction sequence 3
(1) GTP => (8S)-3',8-Cyclo-7,8-dihydroguanosine 5'-triphosphate. GTP + S-Adenosyl-L-methionine + Reduced acceptor <=> (8S)-3',8-Cyclo-7,8-dihydroguanosine 5'-triphosphate + 5'-Deoxyadenosine + L-Methionine + Acceptor (R09394, EC 4.1.99.22). Catalysed by GTP 3',8-cyclase: moaA (HGI30_16975).
(2) (8S)-3',8-Cyclo-7,8-dihydroguanosine 5'-triphosphate => Precursor Z. (8S)-3',8-Cyclo-7,8-dihydroguanosine 5'-triphosphate + H2O <=> Precursor Z + Diphosphate (R11372, EC 4.6.1.17). Catalysed by cyclic pyranopterin monophosphate synthase: moaC (HGI30_06090).
(3) Precursor Z => Molybdopterin. Precursor Z + 2 Thiocarboxy-[sulfur-carrier protein] <=> Molybdopterin + 2 Sulfur-carrier protein (R09395, EC 2.8.1.12). Catalysed by molybdopterin synthase catalytic subunit: HGI30_16980.
(4) Molybdopterin => Adenylated molybdopterin. ATP + Molybdopterin <=> Diphosphate + Adenylated molybdopterin (R09726, EC 2.7.7.75). Catalysed by molybdopterin adenylyltransferase: HGI30_06095.
(5) Adenylated molybdopterin => Molybdoenzyme molybdenum cofactor. Adenylated molybdopterin + Molybdate <=> Molybdoenzyme molybdenum cofactor + AMP + H2O (R09735, EC 2.10.1.1). Catalysed by molybdopterin molybdotransferase: HGI30_20430.

Further reactions
- GTP => 2,5-Diamino-6-(5-phospho-D-ribosylamino)pyrimidin-4(3H)-one. GTP + 4 H2O <=> Formate + 2,5-Diamino-6-(5-phospho-D-ribosylamino)pyrimidin-4(3H)-one + 2 Orthophosphate (R00425, EC 3.5.4.25). Catalysed by 3,4-dihydroxy 2-butanone 4-phosphate synthase / GTP cyclohydrolase II: HGI30_09850.
- 7,8-Dihydroneopterin 3'-triphosphate => 6-Pyruvoyltetrahydropterin. 7,8-Dihydroneopterin 3'-triphosphate <=> 6-Pyruvoyltetrahydropterin + Triphosphate (R04286, EC 4.2.3.12). Catalysed by 6-pyruvoyltetrahydropterin/6-carboxytetrahydropterin synthase: HGI30_02480.
- 7,8-Dihydroneopterin => 7,8-Dihydroxanthopterin. 7,8-Dihydroneopterin + Oxygen <=> 7,8-Dihydroxanthopterin + Formate + Glycolaldehyde (R11037, EC 1.13.11.81). Catalysed by 7,8-dihydroneopterin aldolase/epimerase/oxygenase: folB.
- 7,8-Dihydroneopterin <=> 7,8-Dihydromonapterin (R11073, EC 5.1.99.8). Catalysed by 7,8-dihydroneopterin aldolase/epimerase/oxygenase: folB.
- Dihydrofolate <=> Folate. Dihydrofolate + NAD+ <=> Folate + NADH + H+ (R02235, EC 1.5.1.3). Catalysed by dihydrofolate reductase: HGI30_11110.
- Folate => Tetrahydrofolate. Tetrahydrofolate + 2 NAD+ <=> Folate + 2 NADH + 2 H+ (R00937, EC 1.5.1.3). Catalysed by dihydrofolate reductase: HGI30_11110.
- Tetrahydrofolate <=> THF-L-glutamate. ATP + Tetrahydrofolate + L-Glutamate <=> ADP + Orthophosphate + THF-L-glutamate (R00942, EC 6.3.2.17). Catalysed by dihydrofolate synthase / folylpolyglutamate synthase: HGI30_16145.
- Folate => Tetrahydrofolate. Tetrahydrofolate + 2 NADP+ <=> Folate + 2 NADPH + 2 H+ (R00940, EC 1.5.1.3). Catalysed by dihydrofolate reductase: HGI30_11110.
- Dihydrofolate <=> Folate. Dihydrofolate + NADP+ <=> Folate + NADPH + H+ (R02236, EC 1.5.1.3). Catalysed by dihydrofolate reductase: HGI30_11110.
- 7,8-Dihydrobiopterin => Tetrahydrobiopterin. Tetrahydrobiopterin + NADP+ <=> 7,8-Dihydrobiopterin + NADPH + H+ (R11765, EC 1.5.1.3). Catalysed by dihydrofolate reductase: HGI30_11110.
- Molybdoenzyme molybdenum cofactor => Guanylyl molybdenum cofactor. Molybdoenzyme molybdenum cofactor + GTP <=> Guanylyl molybdenum cofactor + Diphosphate (R11581, EC 2.7.7.77). Catalysed by molybdenum cofactor guanylyltransferase: HGI30_20415.
- Molybdoenzyme molybdenum cofactor => Cytidylyl molybdenum cofactor. Molybdoenzyme molybdenum cofactor + CTP <=> Cytidylyl molybdenum cofactor + Diphosphate (R11582, EC 2.7.7.76). Catalysed by molybdenum cofactor cytidylyltransferase: HGI30_18945.
- 4-Amino-4-deoxychorismate => 4-Aminobenzoate. 4-Amino-4-deoxychorismate <=> 4-Aminobenzoate + Pyruvate (R05553, EC 4.1.3.38). Catalysed by 4-amino-4-deoxychorismate lyase: HGI30_00505.
- Chorismate => 4-Amino-4-deoxychorismate. Chorismate + 2 L-Glutamine + H2O <=> 4-Amino-4-deoxychorismate + 2 L-Glutamate + Ammonia (R12939, EC 2.6.1.123). Catalysed by 4-amino-4-deoxychorismate synthase (2-amino-4-deoxychorismate-forming) component II: pabA (HGI30_00500); 4-amino-4-deoxychorismate synthase (2-amino-4-deoxychorismate-forming) component I: HGI30_00495.
- THF-polyglutamate <=> THF-polyglutamate. ATP + THF-polyglutamate(n) + L-Glutamate <=> ADP + Orthophosphate + THF-polyglutamate(n+1) (R04241, EC 6.3.2.17). Catalysed by dihydrofolate synthase / folylpolyglutamate synthase: HGI30_16145.

The pathway described above: Folate biosynthesis - Paenibacillus albicereus
KEGG pathway palr00790
Class: Metabolism > Metabolism of cofactors and vitamins

Modules complete in this genome
- Tetrahydrofolate biosynthesis, GTP => THF (M00126)
- Molybdenum cofactor biosynthesis, GTP => molybdenum cofactor (M00880)
- PreQ1 biosynthesis, GTP => 7-Aminomethyl-7-deazaguanine (M00988)
